DNA replication in Corynebacterium aquilae DSM 44791

Class: Genetic information processing. Proteins placed by automatic annotation (unreviewed entries).

Member: ribonucleoside-diphosphate reductase (EC 1.17.4.1). Genes: CAQU_10180 (A0A1L7CHN2), CAQU_10165 (A0A1L7CHR3)
  a 2'-deoxyribonucleoside 5'-diphosphate + [thioredoxin]-disulfide + H2O = a ribonucleoside 5'-diphosphate + [thioredoxin]-dithiol [RHEA:23252]
